Metabolic network bigg_iJR904 of Escherichia coli (strain K12): one group of reactions.

- O-Phospho-4-hydroxy-L-threonine:2-oxoglutarate aminotransferase (OHPBAT): 2-oxoglutarate + 4-(phosphooxy)-L-threonine <=> (R)-3-hydroxy-2-oxo-4-phosphooxybutanoate + L-glutamate [cytoplasm]. Genes: serC
- Ornithine transaminase (ORNTA): 2-oxoglutarate + L-ornithine => L-glutamate 5-semialdehyde + L-glutamate [cytoplasm]. Genes: patA
- Putrescine Transaminase (PTRCTA): putrescine + 2-oxoglutarate => 4-aminobutanal + L-glutamate [cytoplasm]
- Succinyldiaminopimelate transaminase (SDPTA): 2-oxoglutarate + N-succinyl-(2S,6S)-2,6-diaminopimelate <=> (S)-2-succinylamino-6-oxoheptanedioate + L-glutamate [cytoplasm]
- Succinylornithine transaminase (SOTA): N(2)-succinyl-L-ornithine + 2-oxoglutarate => N-succinyl-L-glutamate 5-semialdehyde + L-glutamate [cytoplasm]. Genes: astB
- Valine-pyruvate aminotransferase (VPAMTr): L-alanine + 3-methyl-2-oxobutanoate => L-valine + pyruvate [cytoplasm]. Genes: avtA
- Phenylalanine transaminase (PHETA1): 2-oxoglutarate + L-phenylalanine <=> 3-phenylpyruvate + L-glutamate [cytoplasm]. Genes: aspC or ilvE or tyrB
- DTDP-4-amino-4,6-dideoxy-D-glucose transaminase (TDPAGTA): dTDP-4-dehydro-6-deoxy-alpha-D-glucose + L-glutamate => dTDP-4-amino-4,6-dideoxy-alpha-D-glucose + 2-oxoglutarate [cytoplasm]. Genes: wecE
- Adenosylmethionine-8-amino-7-oxononanoate transaminase (AMAOTr): (7R,8S)-7,8-diammoniononanoate + S-Adenosyl-4-methylthio-2-oxobutanoate <=> S-adenosyl-L-methionine + (8S)-8-amino-7-oxononanoate [cytoplasm]. Genes: bioA
- Tyrosine transaminase (TYRTA): 2-oxoglutarate + L-tyrosine <=> 3-(4-hydroxyphenyl)pyruvate + L-glutamate [cytoplasm]. Genes: aspC or tyrB
- Glutamine-fructose-6-phosphate transaminase (GF6PTA): beta-D-fructose 6-phosphate + L-glutamine => alpha-D-glucosamine 6-phosphate + L-glutamate [cytoplasm]. Genes: glmS
- Phosphoserine transaminase (PSERT): 3-phosphooxypyruvate + L-glutamate => O-phospho-L-serine + 2-oxoglutarate [cytoplasm]. Genes: serC
- Isoleucine transaminase (ILETA): 3-methyl-2-oxopentanoate + L-glutamate <=> L-isoleucine + 2-oxoglutarate [cytoplasm]. Genes: ilvE
- Aspartate transaminase (ASPTA): L-aspartate + 2-oxoglutarate <=> oxaloacetate + L-glutamate [cytoplasm]. Genes: aspC
- Leucine transaminase (irreversible) (LEUTAi): 4-methyl-2-oxopentanoate + L-glutamate => L-leucine + 2-oxoglutarate [cytoplasm]. Genes: ilvE or tyrB
- 4-aminobutyrate transaminase (ABTA): 2-oxoglutarate + 4-aminobutanoate => succinate semialdehyde + L-glutamate [cytoplasm]. Genes: gabT or puuE
- Acetylornithine transaminase (ACOTA): N-acetyl-L-glutamate 5-semialdehyde + L-glutamate <=> 2-oxoglutarate + N(2)-acetyl-L-ornithine [cytoplasm]. Genes: argD
- 4-amino-4-deoxychorismate synthase (ADCS): chorismate + L-glutamine => 4-amino-4-deoxychorismate + L-glutamate [cytoplasm]. Genes: pabA and pabB
- D-alanine transaminase (ALATA_D2): D-alanine + pyridoxal 5'-phosphate => pyruvate + pyridoxamine 5'-phosphate [cytoplasm]. Genes: glyA
- L-alanine transaminase (ALATA_L): L-alanine + 2-oxoglutarate <=> pyruvate + L-glutamate [cytoplasm]
- Alanine transaminase (ALATA_L2): L-alanine + pyridoxal 5'-phosphate => pyruvate + pyridoxamine 5'-phosphate [cytoplasm]. Genes: glyA
- Histidinol-phosphate transaminase (HSTPT): 3-(imidazol-4-yl)-2-oxopropyl phosphate + L-glutamate => 2-oxoglutarate + L-histidinol phosphate [cytoplasm]. Genes: hisC
- 2-keto-4-methylthiobutyrate transamination (UNK3): 4-methylsulfanyl-2-oxobutanoate + L-glutamate => 2-oxoglutarate + L-methionine [cytoplasm]
- Valine transaminase (VALTA): L-valine + 2-oxoglutarate <=> 3-methyl-2-oxobutanoate + L-glutamate [cytoplasm]. Genes: ilvE

Group: Transferases: transferring nitrogenous groups (EC 2.6)
